Organism: Nothocercus nigrocapillus. Proteins placed by automatic annotation (unreviewed entries).

Member: cholesterol 7-desaturase (EC 1.14.19.21). Genes: Daf36 (NOTNIG_R10916, A0A851TC52)
  cholesterol + NADH + O2 + H(+) = 7-dehydrocholesterol + NAD(+) + 2 H2O [RHEA:51644]
  cholesterol + NADPH + O2 + H(+) = 7-dehydrocholesterol + NADP(+) + 2 H2O [RHEA:45024]

Pathway: dafachronic acid biosynthesis (steroid hormone biosynthesis) in Nothocercus nigrocapillus.
